Cysteine biosynthesis in Aliamphritea ceti KCTC 42154

Genome GCF_024347215.1 (Gammaproteobacteria); 6 of 8 orthologous groups present.

- CysN, Sulfate adenylyltransferase large subunit (COG2895; EC 2.7.7.4): OCU49_RS06345 (WP_261844141.1, 564 aa)
  sulfate + ATP + H(+) = adenosine 5'-phosphosulfate + diphosphate
- CysC, Adenylylsulfate kinase (COG0529; EC 2.7.1.25): OCU49_RS06345 (WP_261844141.1, 564 aa)
  adenosine 5'-phosphosulfate + ATP = 3'-phosphoadenylyl sulfate + ADP + H(+)
- CysH, Phosphoadenylyl sulfate (PAPS) reductase (COG0175; EC 1.8.4.8): OCU49_RS06350 (WP_261844142.1, 305 aa), OCU49_RS06360 (WP_261844144.1, 252 aa)
  [thioredoxin]-disulfide + sulfite + adenosine 3',5'-bisphosphate + 2 H(+) = [thioredoxin]-dithiol + 3'-phosphoadenylyl sulfate
- CysI, Sulfite reductase beta subunit (hemoprotein) (COG0155; EC 1.8.1.2): OCU49_RS01315 (WP_261843228.1, 549 aa), OCU49_RS07235 (WP_261844309.1, 553 aa)
  hydrogen sulfide + 3 NADP(+) + 3 H2O = sulfite + 3 NADPH + 4 H(+)
- CysE, Serine acetyltransferase (COG1045; EC 2.3.1.30): OCU49_RS02810 (WP_261843515.1, 271 aa), OCU49_RS10695 (WP_261844975.1, 190 aa), OCU49_RS10905 (WP_261845014.1, 260 aa)
  L-serine + acetyl-CoA = O-acetyl-L-serine + CoA
- CysK, Cysteine synthase (COG0031; EC 2.5.1.47): OCU49_RS05715 (WP_261844018.1, 298 aa), OCU49_RS07130 (WP_261844291.1, 322 aa), OCU49_RS10285 (WP_261844893.1, 346 aa)
  O-acetyl-L-serine + hydrogen sulfide = L-cysteine + acetate
Not found in this genome: MET3 (COG2046), CysJ (COG0369)
